Coenzyme A biosynthesis in Amycolatopsis antarctica

Class: Cofactor biosynthesis. Proteins placed by automatic annotation (unreviewed entries).

Sub-pathway: CoA from (R)-pantothenate
Step 1 of 5: pantothenate kinase (EC 2.7.1.33). Genes: coaX (CFN78_22315, A0A263CY50), coaA (CFN78_09935, A0A263D6H7)
  (R)-pantothenate + ATP = (R)-4'-phosphopantothenate + ADP + H(+) [RHEA:16373]
Step 3 of 5: phosphopantothenoylcysteine decarboxylase (EC 4.1.1.36); phosphopantothenate--cysteine ligase (CTP) (EC 6.3.2.5). Genes: coaBC (CFN78_12250, A0A263D3H1)
  N-[(R)-4-phosphopantothenoyl]-L-cysteine + H(+) = (R)-4'-phosphopantetheine + CO2 [RHEA:16793]
  (R)-4'-phosphopantothenate + L-cysteine + CTP = N-[(R)-4-phosphopantothenoyl]-L-cysteine + CMP + diphosphate + H(+) [RHEA:19397]
Step 4 of 5: pantetheine-phosphate adenylyltransferase (EC 2.7.7.3). Genes: coaD (CFN78_07380, A0A263D6T4)
  (R)-4'-phosphopantetheine + ATP + H(+) = 3'-dephospho-CoA + diphosphate [RHEA:19801]
Step 5 of 5: dephospho-CoA kinase (EC 2.7.1.24). Genes: coaE (CFN78_16710, A0A263D1T7)
  3'-dephospho-CoA + ATP = ADP + CoA + H(+) [RHEA:18245]
